One subsystem of EMBL GEMs Dietzia timorensis ID05 A0528, a genome-scale metabolic model of Dietzia timorensis ID05 A0528: 3 reactions and 2 genes.
The model file names no subsystems; reactions are grouped by the subsystem or pathway that their identifiers have in BiGG, VMH, KEGG or MetaCyc, so a group may be only a fragment of its pathway.

1. Carboxylic acid dissociation
   CO2 + H2O ⇌ Carbonic acid  (cytosol)
   Genes: WP_067476041.1

2. Nitric oxide dioxygenase, EC 1.14.12.17
   NADH + 2 Nitric oxide + 2 O2 → H+ + NAD+ + 2 Nitrate  (cytosol)
   Genes: WP_067476380.1

3. Nitric oxide dioxygenase, EC 1.14.12.17
   NADPH + 2 Nitric oxide + 2 O2 → H+ + NADP+ + 2 Nitrate  (cytosol)
   Genes: WP_067476380.1

Subsystem: Nitrogen metabolism